A KEGG organism pathway
Organism: Hymenobacter yonginensis (Prokaryotes > Bacteria > Bacteroidota > Hymenobacter)
The steps and any description are KEGG's general ones. This genome's genes are matched to them by orthology.

## Interactions and regulation (reference wiring, genes placed by orthology)
  Lipoprotein is linked to the complex of O9Z63_03660 [lolD] + O9Z63_10160 [lolC_E_F]/O9Z63_17105 [lolC_E_F] (relation type not given).
  Lipopolysaccharide is linked to the complex of lptB + O9Z63_01310 [lptG] + O9Z63_07020 [lptF] (relation type not given).
  Heme is linked to the complex of O9Z63_00045 [ccmB] + ccsA (relation type not given).
  Betaine/Choline/L-Proline is linked to the complex of O9Z63_06375 [opuA] + O9Z63_06370 [opuC] (relation type not given).
  Phospholipid is linked to the complex of O9Z63_05085 [mlaF] + O9Z63_05090 [mlaE] + O9Z63_12575 [mlaD] (relation type not given).

## Genes
  O9Z63_06370: ABC transporter permease/substrate-binding protein [K05845]
  O9Z63_06375: ATP-binding cassette domain-containing protein [K05847; EC 7.6.2.9]
  O9Z63_12575: MlaD family protein [K02067]
  O9Z63_05090: ABC transporter permease [K02066]
  O9Z63_05085: ATP-binding cassette domain-containing protein [K02065]
  O9Z63_10160: ABC transporter permease [K09808]
  O9Z63_17105: FtsX-like permease family protein [K09808]
  O9Z63_03660: ABC transporter ATP-binding protein [K09810; EC 7.6.2.-]
  ccsA (O9Z63_00050): cytochrome c biogenesis protein CcsA [K02195]
  O9Z63_00045: heme exporter protein CcmB [K02194]
  O9Z63_07020: LptF/LptG family permease [K07091]
  O9Z63_01310: LptF/LptG family permease [K11720]
  lptB (O9Z63_17425): LPS export ABC transporter ATP-binding protein [K06861; EC 7.5.2.5]
  O9Z63_11815: permease-like cell division protein FtsX [K09811]
  O9Z63_05235: ATP-binding cassette domain-containing protein [K09812]
  O9Z63_14605: ABC transporter transmembrane domain-containing protein [K11085; EC 7.5.2.6]
  O9Z63_17770: ABC transporter ATP-binding protein [K18889]
  O9Z63_17725: ABC transporter ATP-binding protein [K18890]

This pathway is ABC transporters - Hymenobacter yonginensis.
KEGG pathway hyk02010
Class: Environmental Information Processing > Membrane transport
